A KEGG organism pathway
Organism: Thermococcus nautili (Prokaryotes > Archaea > Methanobacteriota > Thermococcus)
Genes are placed on KEGG's reference pathway by orthology. The organism may not use every step.

[Reaction sequence 1 (genes listed for only part of it)]
1) Acetyl-CoA <=> Acetoacetyl-CoA. 2 Acetyl-CoA <=> CoA + Acetoacetyl-CoA (R00238, EC 2.3.1.9). Catalysed by acetyl-CoA C-acetyltransferase: BD01_1729.
2) Acetoacetyl-CoA + Acetyl-CoA => (S)-3-Hydroxy-3-methylglutaryl-CoA. (S)-3-Hydroxy-3-methylglutaryl-CoA + CoA <=> Acetyl-CoA + H2O + Acetoacetyl-CoA (R01978, EC 2.3.3.10). Catalysed by hydroxymethylglutaryl-CoA synthase: BD01_1730.
3) (S)-3-Hydroxy-3-methylglutaryl-CoA => (R)-Mevalonate. (R)-Mevalonate + CoA + 2 NADP+ <=> (S)-3-Hydroxy-3-methylglutaryl-CoA + 2 NADPH + 2 H+ (R02082, EC 1.1.1.34). Catalysed by hydroxymethylglutaryl-CoA reductase (NADPH): BD01_0308.
4) (R)-Mevalonate => (R)-5-Phosphomevalonate. ATP + (R)-Mevalonate <=> ADP + (R)-5-Phosphomevalonate (R02245, EC 2.7.1.36). Catalysed by mevalonate kinase: BD01_2226.
5) (R)-5-Phosphomevalonate => trans-Anhydromevalonate 5-phosphate. (R)-5-Phosphomevalonate <=> trans-Anhydromevalonate 5-phosphate + H2O (R12894, EC 4.2.1.182). Catalysed by phosphomecalonate degydratase small subunit: BD01_0420; phosphomecalonate degydratase large subunit: BD01_0421.
6) trans-Anhydromevalonate 5-phosphate => Isopentenyl phosphate. trans-Anhydromevalonate 5-phosphate <=> Isopentenyl phosphate + CO2 (R12895, EC 4.1.1.126). Catalysed by flavin prenyltransferase: BD01_0554; anhydromevalonate phosphate decarboxylase: BD01_0317.
7) From the product of step 3: (R)-Mevalonate => (R)-Mevalonate 3-phosphate. Reaction R10779. No gene is listed for this step.
8) (R)-Mevalonate 3-phosphate => (R)-Mevalonate 3,5-bisphosphate. Reaction R10780. No gene is listed for this step.
9) (R)-Mevalonate 3,5-bisphosphate => Isopentenyl phosphate. Reaction R10781. No gene is listed for this step.
10) Isopentenyl phosphate => Isopentenyl diphosphate. ATP + Isopentenyl phosphate <=> ADP + Isopentenyl diphosphate (R10093, EC 2.7.4.26). Catalysed by isopentenyl phosphate kinase: BD01_2227.
11) Isopentenyl diphosphate <=> Dimethylallyl diphosphate (R01123, EC 5.3.3.2). Catalysed by isopentenyl-diphosphate Delta-isomerase: BD01_2229.

[Reaction sequence 2]
1) Dimethylallyl diphosphate + Isopentenyl diphosphate => Geranyl diphosphate. Dimethylallyl diphosphate + Isopentenyl diphosphate <=> Diphosphate + Geranyl diphosphate (R01658, EC 2.5.1.1). Catalysed by geranylgeranyl diphosphate synthase, type I: BD01_2232.
2) Geranyl diphosphate + Isopentenyl diphosphate => trans,trans-Farnesyl diphosphate. Geranyl diphosphate + Isopentenyl diphosphate <=> Diphosphate + trans,trans-Farnesyl diphosphate (R02003, EC 2.5.1.10). Catalysed by geranylgeranyl diphosphate synthase, type I: BD01_2232.
3) trans,trans-Farnesyl diphosphate + Isopentenyl diphosphate => Geranylgeranyl diphosphate. trans,trans-Farnesyl diphosphate + Isopentenyl diphosphate <=> Diphosphate + Geranylgeranyl diphosphate (R02061, EC 2.5.1.29). Catalysed by geranylgeranyl diphosphate synthase, type I: BD01_2232.

[Further reactions]
  Geranylgeranyl diphosphate => tritrans,heptacis-Undecaprenyl diphosphate. Geranylgeranyl diphosphate + 7 Isopentenyl diphosphate <=> 7 Diphosphate + tritrans,heptacis-Undecaprenyl diphosphate (R09730, EC 2.5.1.89). Catalysed by tritrans,polycis-undecaprenyl-diphosphate synthase [geranylgeranyl-diphosphate specific]: BD01_0338.

Name of this pathway: Terpenoid backbone biosynthesis - Thermococcus nautili
KEGG pathway tnu00900
Class: Metabolism > Metabolism of terpenoids and polyketides

[Modules complete in this genome]
  C10-C20 isoprenoid biosynthesis, bacteria (M00364)
  C10-C20 isoprenoid biosynthesis, archaea (M00365)
  C5 isoprenoid biosynthesis, mevalonate pathway, archaea (M00849)
